Amino acid metabolism > degradation > gamma-aminobutyrate (GABA) > succinate formation > NAD-dependent succinic semialdehyde dehydrogenase
Anthoceros agrestis, MapMan bin assignment (PLAZA 5.0)

Identifier: 4.2.2.2.1
Parent bin: Amino acid metabolism > degradation > gamma-aminobutyrate (GABA) > succinate formation

Genes assigned to this bin (1):
- AagrBONN_evm.TU.Sc2ySwM_228.3765
